One subsystem of EMBL GEMs Pelagibacterium luteolum CGMCC 1 10267, a genome-scale metabolic model of Pelagibacterium luteolum CGMCC 1 10267: 5 reactions and 7 genes.
The model file names no subsystems; reactions are grouped by the subsystem or pathway that their identifiers have in BiGG, VMH, KEGG or MetaCyc, so a group may be only a fragment of its pathway.

- Dihydroxyacetone phosphate -> Methylglyoxal + Phosphate in the cytosol. Methylglyoxal synthase (EC 4.2.3.3), encoded by WP_090589653.1 or WP_090593254.1 (can also be spontaneous).
- H+ + Methylglyoxal + NADPH -> Acetol + NADP+ in the cytosol. Aldose reductase (methylglyoxal) (EC 1.1.1.-), encoded by WP_090594196.1 or WP_090595093.1.
- H+ + Methylglyoxal + NADPH -> L-Lactaldehyde + NADP+ in the cytosol. L-Lactaldehyde:NADP+ 1-oxidoreductase (EC 1.2.1.49), no gene assigned.
- Reduced glutathione + Methylglyoxal -> (R)-S-Lactoylglutathione in the cytosol. Lactoylglutathione lyase (EC 4.4.1.5), encoded by WP_090596421.1 or WP_090600287.1.
- H2O + (R)-S-Lactoylglutathione -> Reduced glutathione + H+ + D-Lactate in the cytosol. Hydroxyacylglutathione hydrolase (EC 3.1.2.6), encoded by WP_090598512.1.

Subsystem: Methylglyoxal Metabolism